Organism: Trametes coccinea BRFM310. Proteins placed by automatic annotation (unreviewed entries).

Sub-pathway: L-threonine from L-aspartate
Step 2 of 5: aspartate-semialdehyde dehydrogenase (EC 1.2.1.11). Genes: PYCCODRAFT_1418644 (A0A1Y2IA42)
  L-aspartate 4-semialdehyde + phosphate + NADP(+) = 4-phospho-L-aspartate + NADPH + H(+) [RHEA:24284]
Step 3 of 5: homoserine dehydrogenase (EC 1.1.1.3). Genes: PYCCODRAFT_1432939 (A0A1Y2IVN0)
  L-homoserine + NADP(+) = L-aspartate 4-semialdehyde + NADPH + H(+) [RHEA:15761]
Step 4 of 5: homoserine kinase (EC 2.7.1.39). Genes: PYCCODRAFT_1450421 (A0A1Y2IXF6)
  L-homoserine + ATP = O-phospho-L-homoserine + ADP + H(+) [RHEA:13985]

Not placed at a step:
Other members. Genes: PYCCODRAFT_1438033 (A0A1Y2IGB6)

Pathway: L-threonine biosynthesis (amino-acid biosynthesis) in Trametes coccinea BRFM310.
